# Amino sugar and nucleotide sugar metabolism - Paramagnetospirillum magneticum
KEGG pathway mag00520
Organism: Paramagnetospirillum magneticum (Prokaryotes > Bacteria > Alphaproteobacteria > Paramagnetospirillum)
Derived from the reference map by orthology, which does not show that the pathway is active here.
Class: Metabolism > Glycan biosynthesis and metabolism

UDP-MurNAc biosynthesis, Fru-6P => UDP-MurNAc (module M00995, complete in this genome)
1. D-Fructose 6-phosphate => D-Glucosamine 6-phosphate. L-Glutamine + D-Fructose 6-phosphate <=> L-Glutamate + D-Glucosamine 6-phosphate (R00768, EC 2.6.1.16). Catalysed by glutamine---fructose-6-phosphate transaminase (isomerizing): amb1279.
2. D-Glucosamine 6-phosphate <=> alpha-D-Glucosamine 1-phosphate. alpha-D-Glucosamine 1-phosphate <=> D-Glucosamine 6-phosphate (R02060, EC 5.4.2.10). Catalysed by phosphoglucosamine mutase: amb3199.
3. alpha-D-Glucosamine 1-phosphate => N-Acetyl-alpha-D-glucosamine 1-phosphate. Acetyl-CoA + alpha-D-Glucosamine 1-phosphate <=> CoA + N-Acetyl-alpha-D-glucosamine 1-phosphate (R05332, EC 2.3.1.157). Catalysed by bifunctional UDP-N-acetylglucosamine pyrophosphorylase / glucosamine-1-phosphate N-acetyltransferase: amb1280.
4. N-Acetyl-alpha-D-glucosamine 1-phosphate => UDP-N-acetyl-alpha-D-glucosamine. UTP + N-Acetyl-alpha-D-glucosamine 1-phosphate <=> Diphosphate + UDP-N-acetyl-alpha-D-glucosamine (R00416, EC 2.7.7.23). Catalysed by bifunctional UDP-N-acetylglucosamine pyrophosphorylase / glucosamine-1-phosphate N-acetyltransferase: amb1280.
5. UDP-N-acetyl-alpha-D-glucosamine => UDP-N-acetyl-3-(1-carboxyvinyl)-D-glucosamine. Phosphoenolpyruvate + UDP-N-acetyl-alpha-D-glucosamine <=> UDP-N-acetyl-3-(1-carboxyvinyl)-D-glucosamine + Orthophosphate (R00660, EC 2.5.1.7). Catalysed by UDP-N-acetylglucosamine 1-carboxyvinyltransferase: amb1982.
6. UDP-N-acetyl-3-(1-carboxyvinyl)-D-glucosamine => UDP-N-acetylmuramate. UDP-N-acetylmuramate + NAD+ <=> UDP-N-acetyl-3-(1-carboxyvinyl)-D-glucosamine + NADH + H+ (R03191, EC 1.3.1.98). Catalysed by UDP-N-acetylmuramate dehydrogenase: amb3850. Alternatively: UDP-N-acetylmuramate + NADP+ <=> UDP-N-acetyl-3-(1-carboxyvinyl)-D-glucosamine + NADPH + H+ (R03192, EC 1.3.1.98). Catalysed by UDP-N-acetylmuramate dehydrogenase: amb3850.

UDP-Glc biosynthesis, Glc => UDP-Glc (module M00549, complete in this genome)
1. alpha-D-Glucose => alpha-D-Glucose 6-phosphate. ATP + alpha-D-Glucose <=> ADP + alpha-D-Glucose 6-phosphate (R01786, EC 2.7.1.2). Catalysed by glucokinase: amb2112.
2. alpha-D-Glucose 6-phosphate <=> D-Glucose 1-phosphate. D-Glucose 1-phosphate <=> alpha-D-Glucose 6-phosphate (R00959, EC 5.4.2.2). Catalysed by phosphoglucomutase: amb0574.
3. D-Glucose 1-phosphate <=> UDP-glucose. UTP + D-Glucose 1-phosphate <=> Diphosphate + UDP-glucose (R00289, EC 2.7.7.9). Catalysed by UTP--glucose-1-phosphate uridylyltransferase: amb0577, amb4451.

GDP-Man biosynthesis, Fru-6P => GDP-Man (module M01000, complete in this genome)
1. D-Fructose 6-phosphate <=> D-Mannose 6-phosphate. D-Mannose 6-phosphate <=> D-Fructose 6-phosphate (R00772, EC 5.3.1.8). Catalysed by mannose-1-phosphate guanylyltransferase / mannose-6-phosphate isomerase: amb0037.
2. D-Mannose 6-phosphate <=> D-Mannose 1-phosphate (R01818, EC 5.4.2.8). Catalysed by phosphomannomutase: amb0573.
3. D-Mannose 1-phosphate <=> GDP-mannose. GTP + D-Mannose 1-phosphate <=> Diphosphate + GDP-mannose (R00885, EC 2.7.7.13). Catalysed by mannose-1-phosphate guanylyltransferase / mannose-6-phosphate isomerase: amb0037.

UDP-GlcA/GalA biosynthesis, UDP-Glc => UDP-GlcA => UDP-GalA (module M00999, complete in this genome)
1. UDP-glucose => UDP-glucuronate. UDP-glucose + H2O + 2 NAD+ <=> UDP-glucuronate + 2 NADH + 2 H+ (R00286, EC 1.1.1.22). Catalysed by UDPglucose 6-dehydrogenase: amb0576.
2. UDP-glucuronate <=> UDP-D-galacturonate (R01385, EC 5.1.3.6). Catalysed by UDP-glucuronate 4-epimerase: amb2159.

UDP-MurNAc biosynthesis, anhMurNAc => UDP-MurNAc (module M00996, partly present)
1. 1,6-Anhydro-N-acetyl-beta-muramate => N-Acetylmuramic acid 6-phosphate. ATP + 1,6-Anhydro-N-acetyl-beta-muramate + H2O <=> ADP + N-Acetylmuramic acid 6-phosphate (R12755, EC 2.7.1.170). Catalysed by anhydro-N-acetylmuramic acid kinase: amb3034.
2. N-Acetylmuramic acid 6-phosphate => N-Acetylmuramate. Reaction R11785. No gene is listed for this step.
3. N-Acetylmuramate => N-Acetylmuramic acid alpha-1-phosphate. N-Acetylmuramate + ATP <=> N-Acetylmuramic acid alpha-1-phosphate + ADP (R11024, EC 2.7.1.221). Catalysed by N-acetylmuramate 1-kinase: amb4248.
4. N-Acetylmuramic acid alpha-1-phosphate => UDP-N-acetylmuramate. N-Acetylmuramic acid alpha-1-phosphate + UTP <=> UDP-N-acetylmuramate + Diphosphate (R11025, EC 2.7.7.99). Catalysed by N-acetyl-alpha-D-muramate 1-phosphate uridylyltransferase: amb4247.

Further reactions
UDP-glucuronate => UDP-D-xylose. UDP-glucuronate <=> UDP-D-xylose + CO2 (R01384, EC 4.1.1.35). Catalysed by UDP-glucuronate decarboxylase: amb0139.
UDP-glucose <=> UDP-alpha-D-galactose (R00291, EC 5.1.3.2). Catalysed by UDP-glucose 4-epimerase: amb0056, amb0061, amb0084, amb0122, amb1437.
D-Glucosamine 6-phosphate => D-Fructose 6-phosphate. D-Glucosamine 6-phosphate + H2O <=> D-Fructose 6-phosphate + Ammonia (R00765, EC 3.5.99.6). Catalysed by glucosamine-6-phosphate deaminase: amb2734.
UDP-N-acetyl-alpha-D-glucosamine <=> UDP-N-acetyl-D-mannosamine (R00420, EC 5.1.3.14). Catalysed by UDP-N-acetylglucosamine 2-epimerase (non-hydrolysing): amb0102.
N-Acetyl-D-glucosamine => N-Acetyl-alpha-D-glucosamine 1-phosphate. N-Acetyl-D-glucosamine + ATP <=> N-Acetyl-alpha-D-glucosamine 1-phosphate + ADP (R08968, EC 2.7.1.162, 2.7.1.-). Catalysed by N-acetylmuramate 1-kinase: amb4248.
Chitobiose => N-Acetyl-D-glucosamine. Chitobiose + H2O <=> 2 N-Acetyl-D-glucosamine (R00022, EC 3.2.1.52). Catalysed by beta-N-acetylhexosaminidase: amb1842.
alpha-D-Glucose 6-phosphate <=> beta-D-Fructose 6-phosphate (R02740, EC 5.3.1.9). Catalysed by glucose-6-phosphate isomerase: amb4414.
alpha-D-Glucose 6-phosphate <=> D-Fructose 6-phosphate (R13199, EC 5.3.1.9). Catalysed by glucose-6-phosphate isomerase: amb4414.
D-Glucose 1-phosphate <=> ADP-glucose. ATP + D-Glucose 1-phosphate <=> Diphosphate + ADP-glucose (R00948, EC 2.7.7.27). Catalysed by glucose-1-phosphate adenylyltransferase: amb2110.
D-Glucose 1-phosphate <=> CDP-glucose. CTP + D-Glucose 1-phosphate <=> Diphosphate + CDP-glucose (R00956, EC 2.7.7.33). Catalysed by glucose-1-phosphate cytidylyltransferase: amb0121.
D-Glucose 1-phosphate => dTDP-glucose. dTTP + D-Glucose 1-phosphate <=> Diphosphate + dTDP-glucose (R02328, EC 2.7.7.24). Catalysed by glucose-1-phosphate thymidylyltransferase: amb0059.
D-Mannose => D-Mannose 6-phosphate. Protein N(pi)-phospho-L-histidine + D-Mannose <=> Protein histidine + D-Mannose 6-phosphate (R02630, EC 2.7.1.191). Catalysed by mannose PTS system EIIA component: amb4395.
D-Fructose => D-Fructose 6-phosphate. ATP + D-Fructose <=> ADP + D-Fructose 6-phosphate (R00760, EC 2.7.1.4). Catalysed by fructokinase: amb2976.

Modules complete in this genome
UDP-Glc biosynthesis, Glc => UDP-Glc (M00549)
UDP-GlcNAc biosynthesis, prokaryotes, Fru-6P => UDP-GlcNAc (M00909)
UDP-MurNAc biosynthesis, Fru-6P => UDP-MurNAc (M00995)
UDP-GlcA/GalA biosynthesis, UDP-Glc => UDP-GlcA => UDP-GalA (M00999)
GDP-Man biosynthesis, Fru-6P => GDP-Man (M01000)
